TRNA-queuosine biosynthesis in Cesiribacter andamanensis AMV16

Class: tRNA modification. Proteins placed by automatic annotation (unreviewed entries).

Member: tRNA-guanosine(34) preQ1 transglycosylase (EC 2.4.2.29). Genes: tgt (ADICEAN_01694, M7N387)
  7-aminomethyl-7-carbaguanine + guanosine(34) in tRNA = 7-aminomethyl-7-carbaguanosine(34) in tRNA + guanine [RHEA:24104]
Member: S-adenosylmethionine:tRNA ribosyltransferase-isomerase (EC 2.4.99.17). Genes: queA (ADICEAN_03136, M7NJ08)
  7-aminomethyl-7-carbaguanosine(34) in tRNA + S-adenosyl-L-methionine = epoxyqueuosine(34) in tRNA + adenine + L-methionine + 2 H(+) [RHEA:32155]
Member: epoxyqueuosine reductase (EC 1.17.99.6). Genes: queG (ADICEAN_02196, M7N5U5)
  epoxyqueuosine(34) in tRNA + AH2 = queuosine(34) in tRNA + A + H2O [RHEA:32159]
